Organism: Kingella denitrificans ATCC 33394. Proteins placed by automatic annotation (unreviewed entries).

Sub-pathway: D-alanine from L-alanine
Step 1 of 1: alanine racemase (EC 5.1.1.1). Genes: alr (HMPREF9098_1504, F0F070)
  L-alanine = D-alanine [RHEA:20249]

Pathway: D-alanine biosynthesis (amino-acid biosynthesis) in Kingella denitrificans ATCC 33394.
